Organism: Edaphosphingomonas laterariae. Proteins placed by automatic annotation (unreviewed entries).

Sub-pathway: glycolate from 2-phosphoglycolate
Step 1 of 1: phosphoglycolate phosphatase (EC 3.1.3.18). Genes: SAMN06295912_101156 (A0A239BI88)
  2-phosphoglycolate + H2O = glycolate + phosphate [RHEA:14369]

Pathway: glycolate biosynthesis (organic acid metabolism) in Edaphosphingomonas laterariae.
